Pectin degradation in Amycolatopsis rifamycinica

Class: Glycan metabolism. Proteins placed by automatic annotation (unreviewed entries).

Sub-pathway: 2-dehydro-3-deoxy-D-gluconate from pectin
Step 1 of 5: pectinesterase (EC 3.1.1.11). Genes: DV20_10760 (A0A066UDS9)
  [(1->4)-alpha-D-galacturonosyl methyl ester](n) + n H2O = [(1->4)-alpha-D-galacturonosyl](n) + n methanol + n H(+) [RHEA:22380]
